Organism: Corallococcus coralloides DSM 2259. Proteins placed by automatic annotation (unreviewed entries).

Other members. Genes: lspA (COCOR_07631, H8MRQ0), lspA (COCOR_07632, H8MRQ1)

Pathway: lipoprotein biosynthesis (signal peptide cleavage) (protein modification) in Corallococcus coralloides DSM 2259.
